RNA biosynthesis > organelle machinery > RNA polymerase activities > plastid-encoded RNA polymerase (PEP) complex > essential co-factor components > component PAP11/MURE
Beta vulgaris, MapMan bin assignment (PLAZA 5.0)

Identifier: 15.6.1.2.2.11
Parent bin: RNA biosynthesis > organelle machinery > RNA polymerase activities > plastid-encoded RNA polymerase (PEP) complex > essential co-factor components

Genes assigned to this bin (1):
- EL10Ac6g14928
